Fatty acid beta-oxidation in Halorubrum saccharovorum DSM 1137

Class: Lipid metabolism. Proteins placed by automatic annotation (unreviewed entries).

Other members. Genes: C471_02650 (M0E4Z5)
